Ethanolamine degradation in Xanthomonas hortorum pv. vitians

Class: Amine and polyamine degradation. Proteins placed by automatic annotation (unreviewed entries).

Member: ethanolamine ammonia-lyase (EC 4.3.1.7). Genes: eutB (CFBP498_29420, A0A6V7DZK4), eutC (CFBP498_29410, A0A6V7DZW6)
  ethanolamine = acetaldehyde + NH4(+) [RHEA:15313]
